PpGpp biosynthesis in Billgrantia tianxiuensis

Class: Purine metabolism. Proteins placed by automatic annotation (unreviewed entries).

Sub-pathway: ppGpp from GDP
Step 1 of 1: guanosine-3',5'-bis(diphosphate) 3'-diphosphatase (EC 3.1.7.2). Genes: EKK97_22970 (A0A6I6SRA8)
  guanosine 3',5'-bis(diphosphate) + H2O = GDP + diphosphate + H(+) [RHEA:14253]
